A KEGG organism pathway
Organism: Aptenodytes forsteri (emperor penguin) (Eukaryotes > Animals > Birds > other Neoaves)
Genes are placed on KEGG's reference pathway by orthology. The organism may not use every step.
Only part of this genome's gene assignments is listed here.

[Interactions and regulation (reference wiring, genes placed by orthology)]
- RAB5A/RAB5B/RAB5C binds PIK3C3.
- RAB7A/RAB7B binds RILP.
- RILP binds the complex of DYNC1H1 group (DYNC1H1, DYNC2H1, DYNC1I2, DYNC1I1, DYNC1LI2, DYNC1LI1, DYNC2LI1, DYNLL2, DYNLL1, DYNLRB2, DYNLRB1, DYNLT3) + DCTN1 group (DCTN1, DCTN3, DCTN4, DCTN5, DCTN6, ACTR1A, ACTR10).
- The complex of DYNC1H1 group + DCTN1 group binds the complex of TUBA8 group (TUBA8, TUBAL3, 103895364 [TUBA], 103895366 [TUBA], 103901065 [TUBA], 103903125 [TUBA], 103906073 [TUBA]) + TUBB3 group (TUBB3, TUBB1, TUBB4B, TUBB6, 103893495 [TUBB], 103898820 [TUBB], 103898821 [TUBB]).
- RAB7A/RAB7B binds FYCO1.
- FYCO1 binds KIF5B group (KIF5B, KLC4, KLC1, 103893879 [KIF5], 103901917 [KIF5]).
- KIF5B group binds the complex of TUBA8 group + TUBB3 group.
- ARL8A/ARL8B/103905256 [ARL8] binds PLEKHM2.
- PLEKHM2 activates KIF5B group.
- The complex of EXOC7 + EXOC2 + EXOC5 binds EXOC4.
- PLEKHM2 inhibits RAB9A/RAB9B.
- RAB9A/RAB9B indirectly activates M6PR.
- RAB9A/RAB9B binds GCC2.
- PFN4/PFN2/103896931 [PFN] indirectly activates ACTG1/ACTB/103898570 [ACTB_G1].
- ANXA2 binds 103907247 [AHNAK].
- 103907247 [AHNAK] binds ACTG1/ACTB/103898570 [ACTB_G1].
- RALA activates the complex of EXOC2 + EXOC4 + EXOC5.
- ARHGEF26 activates RHOG/103905845 [RHOG].
- RHOG/103905845 [RHOG] activates ELMO2/103894162 [ELMO1].
- CDC42 indirectly activates NOD1 and PAK1/PAK3.
- PAK1/PAK3 activates MYO6 and RAF1 by phosphorylation.
- MYO6 indirectly activates PIK3CB group (PIK3CB, PIK3CA, PIK3CD, PIK3CG, PIK3C2B, PIK3C2G, PIK3C2A).
- PIK3CB group is linked to CYTH1/CYTH3/CYTH4 via Phosphatidylinositol-3,4,5-trisphosphate.
- PIK3CB group is linked to SNX18/SNX33/SNX9 via 1-Phosphatidyl-1D-myo-inositol 3,4-bisphosphate.
- SNX18/SNX33/SNX9 indirectly activates WASL and 103900442 [DNM2].
- CYTH1/CYTH3/CYTH4 activates ARF6/103902399 [ARF6].
- ARF6/103902399 [ARF6] activates ARF1.
- ARF1 activates the complex of WASF3/103894133 [WASF3] + ABI1 + NCKAP1/103894938 [NCKAP1] + CYFIP1/CYFIP2.
- The complex of WASF3/103894133 [WASF3] + ABI1 + NCKAP1/103894938 [NCKAP1] + CYFIP1/CYFIP2 activates ACTR2 group (ACTR2, ACTR3B, ACTR3, ARPC5, ARPC5L, ARPC3, ARPC1A, ARPC1B, ARPC2).
- ACTR2 group activates ACTG1/ACTB/103898570 [ACTB_G1].
- RAF1 activates MAP2K1/MAP2K2 by phosphorylation.
- MAP2K1/MAP2K2 activates MAPK1 by phosphorylation.
- MAPK1 activates JUN.
- JUN induces expression of 103893227 [IL1B], IL6 and 103898933 [IL8]/103898934 [IL8]/103898935 [IL8].
- NOD1 activates RIPK2/103896832 [RIPK2].
- RIPK2/103896832 [RIPK2] indirectly activates NFKB1.
- NFKB1 induces expression of 103893227 [IL1B], IL6 and 103898933 [IL8]/103898934 [IL8]/103898935 [IL8].
- RHOA activates ROCK2.
- RHOA indirectly activates NOD1.
- ROCK2 activates FHOD1 and MYL2 group (MYL2, MYL9, MYL10, 103895146 [MYL5], 103902987 [MYL12], 103902988 [MYL12], 103902989 [MYL12]) by phosphorylation.
- 103900882 [RAC1] indirectly activates NOD1 and PAK1/PAK3.
- 103900882 [RAC1] activates the complex of WASF3/103894133 [WASF3] + ABI1 + NCKAP1/103894938 [NCKAP1] + CYFIP1/CYFIP2.
- HSP90AA1/HSP90AB1/HSP90B1 activates RIPK2/103896832 [RIPK2].
- CSE1L activates KPNA1/KPNA3/KPNA4.
- KPNA1/KPNA3/KPNA4 activates NFKB1.
- Lipopolysaccharide activates CD14.
- CD14 activates the complex of LY96 + TLR4.
- The complex of LY96 + TLR4 activates the complex of MYD88 + TIRAP.
- The complex of MYD88 + TIRAP activates IRAK4.
- IRAK4 activates TRAF6.
- TRAF6 activates the complex of MAP3K7 + TAB1/TAB2/TAB3.
- The complex of MAP3K7 + TAB1/TAB2/TAB3 activates the complex of IKBKB + 103895497 [IKBKA], MAP2K3/MAP2K6 and MAP2K4 by phosphorylation.
- The complex of IKBKB + 103895497 [IKBKA] activates RPS3 by phosphorylation.
- RPS3 activates NFKB1.
- MAP2K4 activates MAPK8/MAPK10/MAPK9 by phosphorylation.
- MAPK8/MAPK10/MAPK9 activates JUN by phosphorylation.
- MAP2K3/MAP2K6 activates MAPK1 and MAPK13 group (MAPK13, MAPK14, MAPK12, MAPK11) by phosphorylation.
- MAPK13 group activates JUN.
- The complex of 103902284 [TLR2]/103902317 [TLR2] + 103899663 [TLR6] activates the complex of MYD88 + TIRAP.
- The complex of MYD88 + TIRAP activates IRAK4.
- TLR5 activates MYD88.
- MYD88 activates IRAK4.
- HRAS activates RAF1.
- CTNNB1 activates TCF7 group (TCF7, TCF7L1, TCF7L2, LEF1).
- TNFRSF1A activates the complex of TRADD + TRAF2 + RIPK1 + BIRC2.
- The complex of TRADD + TRAF2 + RIPK1 + BIRC2 activates the complex of MAP3K7 + TAB1/TAB2/TAB3 and FADD.
- FADD activates CASP8/103903456 [CASP8].
- CASP8/103903456 [CASP8] activates CASP3 and CASP7/103904243 [CASP7].
- GAPDH activates the complex of TRADD + TRAF2 + RIPK1 + BIRC2.
- RHOB/RHOH indirectly activates AKT3/AKT2/AKT1.
- AKT3/AKT2/AKT1 indirectly inhibits CASP3.
- TRAF6 indirectly inhibits BCL2.
- TRAF6 indirectly activates BAK1.
- TNFSF10 activates 103893823 [TNFRSF10A_B].
- 103893823 [TNFRSF10A_B] activates FADD.
- NAIP activates NLRC4.
- NLRC4 activates 103896572 [CASP1].
- 103896572 [CASP1] indirectly activates 103896572 [CASP1].
- 103896572 [CASP1] activates IL18 and 103893227 [IL1B].
- AKT3/AKT2/AKT1 indirectly inhibits 103896572 [CASP1].
- NLRP6 activates 103896572 [CASP1].
- 103900882 [RAC1] indirectly activates 103896572 [CASP1].
- 103896572 [CASP1] indirectly activates 103896572 [CASP1].

[Genes]
- GAPDH (103905441): glyceraldehyde-3-phosphate dehydrogenase [K00134; EC 1.2.1.12]
- PIK3C3 (103900486): phosphatidylinositol 3-kinase catalytic subunit type 3 [K00914; EC 2.7.1.137]
- PIK3CB (103894035): phosphatidylinositol 4,5-bisphosphate 3-kinase catalytic subunit beta isoform [K00922; EC 2.7.1.153]
- PIK3CA (103906182): phosphatidylinositol 4,5-bisphosphate 3-kinase catalytic subunit alpha isoform [K00922; EC 2.7.1.153]
- PIK3CD (103907467): phosphatidylinositol 4,5-bisphosphate 3-kinase catalytic subunit delta isoform [K00922; EC 2.7.1.153]
- PIK3C2B (103893695): phosphatidylinositol-4-phosphate 3-kinase [K00923; EC 2.7.1.154]
- PIK3C2G (103898672): phosphatidylinositol-4-phosphate 3-kinase [K00923; EC 2.7.1.154]
- PIK3C2A (103906743): phosphatidylinositol-4-phosphate 3-kinase [K00923; EC 2.7.1.154]
- 103896572: caspase-1 [K01370; EC 3.4.22.36]
- CTNNB1 (103907989): catenin beta 1 [K02105]
- BCL2 (103898839): apoptosis regulator Bcl-2 [K02161]
- CASP3 (103897361): caspase 3 [K02187; EC 3.4.22.56]
- FADD (103905128): FAS-associated death domain protein [K02373]
- NFKB1 (103894216): nuclear factor NF-kappa-B p105 subunit [K02580]
- TCF7 (103904439): transcription factor 7 [K02620]
- HRAS (103896209): GTPase HRas [K02833]
- RIPK1 (103898822): receptor-interacting serine/threonine-protein kinase 1 [K02861; EC 2.7.11.1]
- RPS3 (103904651): 40S ribosomal protein S3 [K02985]
- SKP1 (103904438): S-phase kinase-associated protein 1 [K03094]
- TNFRSF1A (103905422): tumor necrosis factor receptor superfamily member 1A [K03158]
- TRADD (103896841): tumor necrosis factor receptor type 1-associated DEATH domain protein [K03171]
- TRAF2 (103908292): TNF receptor-associated factor 2 [K03173; EC 2.3.2.27]
- TRAF6 (103901553): TNF receptor-associated factor 6 [K03175; EC 2.3.2.27]
- TXN2 (103907714): thioredoxin [K03671]
- HSP90AA1 (103900214): heat shock protein HSP 90-alpha [K04079]
- HSP90AB1 (103902670): heat shock protein HSP 90-beta [K04079]
- RAF1 (103905412): RAF proto-oncogene serine/threonine-protein kinase isoform X2 [K04366; EC 2.7.11.1]
- MAP2K1 (103899919): dual specificity mitogen-activated protein kinase kinase 1 [K04368; EC 2.7.12.2]
- MAP2K2 (103900480): dual specificity mitogen-activated protein kinase kinase 2 [K04369; EC 2.7.12.2]
- MAPK1 (103900168): LOW QUALITY PROTEIN: mitogen-activated protein kinase 1 [K04371; EC 2.7.11.24]
- CD14 (103899580): monocyte differentiation antigen CD14 [K04391]
- 103900882: ras-related C3 botulinum toxin substrate 1 [K04392]
- CDC42 (103906913): cell division control protein 42 homolog isoform X1 [K04393]
- CASP7 (103897743): caspase 7 [K04397; EC 3.4.22.60]
- 103904243: caspase 7 [K04397; EC 3.4.22.60]
- CASP8 (103903455): caspase 8 [K04398; EC 3.4.22.61]
- 103903456: caspase 8 [K04398; EC 3.4.22.61]
- TAB1 (103907874): TAK1-binding protein 1 [K04403]
- TAB2 (103900674): TAK1-binding protein 2 [K04404]
- PAK1 (103904655): serine/threonine-protein kinase PAK 1 [K04409; EC 2.7.11.1]
- MAP3K7 (103901093): mitogen-activated protein kinase kinase kinase 7 [K04427; EC 2.7.11.25]
- MAP2K4 (103899671): mitogen-activated protein kinase kinase 4 [K04430; EC 2.7.12.2]
- MAP2K3 (103904894): dual specificity mitogen-activated protein kinase kinase 3 isoform X1 [K04432; EC 2.7.12.2]
- MAP2K6 (103902435): dual specificity mitogen-activated protein kinase kinase 6 [K04433; EC 2.7.12.2]
- MAPK8 (103897639): mitogen-activated protein kinase 8 isoform X2 [K04440; EC 2.7.11.24]
- MAPK10 (103899746): mitogen-activated protein kinase 10 [K04440; EC 2.7.11.24]
- MAPK9 (103904405): mitogen-activated protein kinase 9 isoform X1 [K04440; EC 2.7.11.24]
- MAPK13 (103893653): mitogen-activated protein kinase 13 isoform X2 [K04441; EC 2.7.11.24]
- MAPK14 (103893654): mitogen-activated protein kinase 14 [K04441; EC 2.7.11.24]
- MAPK12 (103905253): mitogen-activated protein kinase 12 [K04441; EC 2.7.11.24]
- MAPK11 (103905254): mitogen-activated protein kinase 11 [K04441; EC 2.7.11.24]
- JUN (103905662): transcription factor AP-1 [K04448]
- AKT3 (103896250): RAC-gamma serine/threonine-protein kinase [K04456; EC 2.7.11.1]
- AKT2 (103900090): RAC-beta serine/threonine-protein kinase [K04456; EC 2.7.11.1]
- AKT1 (103900238): RAC-alpha serine/threonine-protein kinase isoform X1 [K04456; EC 2.7.11.1]
- 103895497: inhibitor of nuclear factor kappa-B kinase subunit alpha [K04467; EC 2.7.11.10]
- TCF7L1 (103904221): transcription factor 7-like 1 [K04490]
- TCF7L2 (103897740): transcription factor 7-like 2 [K04491]
- LEF1 (103894233): lymphoid enhancer-binding factor 1 [K04492]
- RHOA (103903303): transforming protein RhoA [K04513]
- 103893227: interleukin-1 beta [K04519]
- DCTN1 (103905803): LOW QUALITY PROTEIN: dynactin subunit 1 [K04648]
- TNFSF10 (103906251): tumor necrosis factor ligand superfamily member 10 [K04721]
- 103893823: tumor necrosis factor receptor superfamily member 10B [K04722]
- MYD88 (103896185): myeloid differentiation primary response protein MyD88 [K04729]
- IRAK4 (103904736): interleukin-1 receptor-associated kinase 4 [K04733; EC 2.7.11.1]
- LY96 (103893508): lymphocyte antigen 96 [K05400]
- TIRAP (103893756): toll-interleukin 1 receptor (TIR) domain-containing adaptor protein [K05403]
- IL6 (103901234): interleukin-6 [K05405]
- IL18 (103895889): interleukin-18 [K05482]
- 103898570: actin, cytoplasmic type 5 [K05692]
- ACTG1 (103902451): actin, cytoplasmic 2 [K05692]
- ACTB (103904881): actin, cytoplasmic 1 isoform X1 [K05692]
- PAK3 (103896657): p21-activated kinase 3 [K05733; EC 2.7.11.1]
- CYFIP1 (103900629): cytoplasmic FMR1 interacting protein [K05749]
- CYFIP2 (103904349): cytoplasmic FMR1 interacting protein [K05749]
- 103894938: NCK-associated protein 1 [K05750]
- NCKAP1 (103900407): NCK-associated protein 1 [K05750]
- ARPC5 (103896071): actin-related protein 2/3 complex subunit 5 isoform X2 [K05754]
- ARPC5L (103900047): actin-related protein 2/3 complex subunit 5-like protein [K05754]
- ARPC3 (103902800): actin-related protein 2/3 complex subunit 3 [K05756]
- ARPC1A (103904888): actin-related protein 2/3 complex subunit 1A [K05757]
- ARPC1B (103904890): actin-related protein 2/3 complex subunit 1B [K05757]
- ARPC2 (103895448): actin-related protein 2/3 complex subunit 2 [K05758]
- PFN4 (103894469): profilin-4 [K05759]
- 103896931: LOW QUALITY PROTEIN: profilin-3-like [K05759]
- PFN2 (103903173): profilin-2 [K05759]
- 103894133: WAS protein family, member 3 [K06083]
- WASF3 (103907968): WAS protein family, member 3 [K06083]
- EXOC4 (103908115): exocyst complex component 4 [K06111]
- PTPRC (103902198): receptor-type tyrosine-protein phosphatase C [K06478; EC 3.1.3.48]
- PODXL (103908104): podocalyxin-like [K06817]
- EXOC7 (103899019): exocyst complex component 7 isoform X1 [K07195]
- IKBKB (103901011): inhibitor of nuclear factor kappa-B kinase subunit beta [K07209; EC 2.7.11.10]
- 103895364: tubulin alpha-5 chain isoform X1 [K07374]
- 103895366: tubulin alpha-4A chain [K07374]
- TUBA8 (103898656): tubulin alpha-8 chain [K07374]
- 103901065: tubulin alpha-8 chain [K07374]
- TUBAL3 (103901744): tubulin alpha chain-like 3 [K07374]
- 103903125: tubulin alpha-3 chain [K07374]
- 103906073: tubulin alpha chain [K07374]
- 103893495: tubulin beta-7 chain [K07375]
- TUBB3 (103893851): tubulin beta-3 chain [K07375]
- TUBB1 (103895198): tubulin beta-1 chain [K07375]
- 103898820: tubulin beta-2 chain [K07375]
- 103898821: tubulin beta-2 chain isoform X2 [K07375]
- TUBB4B (103902543): tubulin beta-4B chain [K07375]
- TUBB6 (103902968): tubulin beta-6 chain [K07375]
- RALA (103895242): ras-related protein Ral-A [K07834]
- RHOB (103899936): Ras homolog gene family, member B [K07856]
- 103905845: rho-related GTP-binding protein RhoG [K07863]
- RHOG (103908489): rho-related GTP-binding protein RhoG [K07863]
- RHOJ (103894065): rho-related GTP-binding protein RhoJ [K07864]
- RHOH (103899634): Ras homolog gene family, member H [K07873]
- RAB5A (103906647): ras-related protein Rab-5A [K07887]
- RAB5B (103899546): LOW QUALITY PROTEIN: ras-related protein Rab-5B [K07888]
- RAB5C (103901801): ras-related protein Rab-5C isoform X1 [K07889]
- RAB7A (103903276): ras-related protein Rab-7a isoform X1 [K07897; EC 3.6.5.2]
- RAB7B (103893594): ras-related protein Rab-7b [K07898]
- RAB9A (103898294): ras-related protein Rab-9A [K07899]
- RAB9B (103904779): ras-related protein Rab-9B [K07900]
- ARF1 (103896172): ADP-ribosylation factor 1 [K07937]
- 103902399: ADP-ribosylation factor 6 [K07941]
- ARF6 (103907641): LOW QUALITY PROTEIN: ADP-ribosylation factor 6 [K07941]
- ARL8A (103901069): ADP-ribosylation factor-like protein 8A [K07955]
- ARL8B (103902557): ADP-ribosylation factor-like protein 8B isoform X1 [K07955]
- 103905256: ADP-ribosylation factor-like protein 8A [K07955]
- NOD1 (103902505): nucleotide-binding oligomerization domain-containing protein 1 [K08727]
- RIPK2 (103895748): receptor-interacting serine/threonine-protein kinase 2 [K08846; EC 2.7.11.1]
- 103896832: receptor-interacting serine/threonine-protein kinase 2 [K08846; EC 2.7.11.1]
- MLKL (103908473): mixed lineage kinase domain-like [K08849; EC 2.7.11.1]
- HSP90B1 (103906505): heat shock protein 90kDa beta [K09487]
- 103898933: C-X-C motif chemokine 5-like [K10030]
- 103898934: interleukin-8 isoform X1 [K10030]
- 103898935: interleukin-8 [K10030]
- M6PR (103899958): cation-dependent mannose-6-phosphate receptor isoform X1 [K10089]
- 103902284: toll-like receptor 2 type-2 [K10159]
- 103902317: toll-like receptor 2 type-1 [K10159]
- TLR4 (103901380): toll-like receptor 4 [K10160]
- TLR5 (103896005): toll-like receptor 5 [K10168]
- 103899663: toll-like receptor 6 [K10169]
- FBXO22 (103898595): F-box protein 22 [K10302]
- MYL2 (103902775): myosin regulatory light chain 2 [K10351]
- MYO6 (103896010): unconventional myosin-VI isoform X1 [K10358]
- 103893879: kinesin heavy chain [K10396; EC 5.6.1.3]
- KIF5B (103895593): kinesin-1 heavy chain [K10396; EC 5.6.1.3]
- 103901917: kinesin heavy chain-like [K10396; EC 5.6.1.3]
- KLC4 (103894183): kinesin light chain [K10407]
- KLC1 (103900229): kinesin light chain [K10407]
- DYNC1H1 (103900319): cytoplasmic dynein 1 heavy chain 1 [K10413]
- DYNC2H1 (103895115): cytoplasmic dynein 2 heavy chain 1 [K10414]
- DYNC1I2 (103898323): LOW QUALITY PROTEIN: cytoplasmic dynein 1 intermediate chain 2 [K10415]
- DYNC1I1 (103904824): cytoplasmic dynein 1 intermediate chain 1 isoform X1 [K10415]
- DYNC1LI2 (103901912): cytoplasmic dynein 1 light intermediate chain 2 [K10416]
- DYNC1LI1 (103906694): cytoplasmic dynein 1 light intermediate chain 1 [K10416]
- DYNC2LI1 (103898186): cytoplasmic dynein 2 light intermediate chain 1 [K10417]
- DYNLL2 (103898053): dynein light chain LC8-type [K10418]
- DYNLL1 (103905776): dynein light chain LC8-type [K10418]
- DYNLRB2 (103897348): dynein light chain roadblock-type 2 [K10419]
- DYNLRB1 (103902896): dynein light chain roadblock-type 1 isoform X1 [K10419]
- DYNLT3 (103902042): dynein light chain Tctex-type 1/3 [K10420]
- DCTN3 (103906344): dynactin subunit 3 [K10425]
- DCTN4 (103904377): dynactin subunit 4 [K10426]
- DCTN5 (103904941): dynactin subunit 5 [K10427]
- DCTN6 (103898503): dynactin subunit 6 [K10428]
- 103894162: engulfment and cell motility protein 1 [K12366]
- 103895146: myosin regulatory light chain 5 [K12753]
- MYL9 (103902233): myosin regulatory light polypeptide 9 [K12755]
- MYL10 (103895690): myosin regulatory light chain 10 [K12756]
- 103902987: myosin regulatory light chain 2, smooth muscle minor isoform [K12757]
- 103902988: myosin regulatory light chain 2, smooth muscle minor isoform [K12757]
- 103902989: myosin regulatory light chain 2, smooth muscle minor isoform [K12757]
- TAB3 (103902049): TAK1-binding protein 3 [K12793]
- NLRP6 (103906304): NACHT, LRR and PYD domains-containing protein 6 [K12800]
- NLRC4 (103902730): NLR family CARD domain-containing protein 4 [K12805]
- NAIP (103903782): baculoviral IAP repeat-containing protein 1 [K12807]
- ARHGEF26 (103899139): rho guanine nucleotide exchange factor 26 [K13744]
- RILP (103905826): rab-interacting lysosomal protein [K13883]
- BAK1 (103893635): Bcl-2 homologous antagonist/killer [K14021]
- PLEKHM2 (103907518): pleckstrin homology domain-containing family M member 2 [K15348]
- BIRC2 (103905911): baculoviral IAP repeat-containing protein 2/3 [K16060]
- ACTR1A (103897702): alpha-centractin [K16575]
- ACTR10 (103907656): actin-related protein 10 [K16576]
- ANXA2 (103894569): annexin A2 [K17092]
- ACTR2 (103908584): actin-related protein 2 isoform X1 [K17260]
- ROCK2 (103895854): LOW QUALITY PROTEIN: rho-associated protein kinase 2 [K17388; EC 2.7.11.39]
- EXOC2 (103898869): exocyst complex component 2 [K17637]
- SNX18 (103893437): sorting nexin-18 [K17923]
- SNX33 (103898561): sorting nexin-33 [K17923]
- SNX9 (103900706): sorting nexin-9 [K17923]
- CSE1L (103901712): exportin-2 [K18423]
- CYTH1 (103896886): cytohesin-1 [K18441]
- CYTH3 (103904971): cytohesin-3 [K18441]
- CYTH4 (103907730): cytohesin-4 isoform X1 [K18441]
- ACTR3B (103905990): actin-related protein 3B [K18584]
- ACTR3 (103908601): actin-related protein 3 [K18584]
- ELMO2 (103899103): engulfment and cell motility protein 2 [K18985]
- EXOC5 (103907617): exocyst complex component 5 [K19984]
- VPS11 (103894013): vacuolar protein sorting-associated protein 11 homolog [K20179]
- VPS16 (103905801): vacuolar protein sorting-associated protein 16 homolog [K20180]
- VPS18 (103897550): vacuolar protein sorting-associated protein 18 homolog [K20181]
- VPS33A (103902857): vacuolar protein sorting-associated protein 33A [K20182]
- VPS39 (103897566): vam6/Vps39-like protein [K20183]
- VPS41 (103894159): vacuolar protein sorting-associated protein 41 homolog [K20184]
- GCC2 (103896275): GRIP and coiled-coil domain-containing protein 2 [K20282]
- PIK3CG (103906965): phosphatidylinositol 4,5-bisphosphate 3-kinase catalytic subunit gamma isoform [K21289; EC 2.7.1.153]
- FYCO1 (103899714): FYVE and coiled-coil domain-containing protein 1 [K21954]
- PLEKHM1 (103906045): pleckstrin homology domain-containing family M member 1 [K23282]
- 103900442: dynamin-2 [K23484; EC 3.6.5.5]
- KPNA3 (103897196): importin subunit alpha-4/3 [K23583]
- KPNA4 (103898647): importin subunit alpha-4/3 [K23583]
- WASL (103905205): neural Wiskott-Aldrich syndrome protein [K23612]
- ABI1 (103895575): abl interactor 1 [K23649]
- 103907247: neuroblast differentiation-associated protein AHNAK [K23934]
- ACBD3 (103904190): Golgi resident protein GCP60 [K23935]
- FHOD1 (103908404): FH1/FH2 domain-containing protein 1 [K23938]
- KPNA1 (103905437): importin subunit alpha-5 [K23940]

This pathway is Salmonella infection - Aptenodytes forsteri (emperor penguin).
KEGG pathway afor05132
Class: Human Diseases > Infectious disease: bacterial

Salmonella infection usually presents as a self-limiting gastroenteritis or the more severe typhoid fever and bacteremia. The common disease-causing Salmonella species in human is a single species, Salmonella enterica, which has numerous serovars. Following intestinal colonization Salmonella inject effector proteins into the host cells using a type III secretion system (T3SS), T3SS1. Then a small group of effector proteins induce rearrangement of the actin cytoskeleton resulting in membrane ruffles and rapid internalization of the bacteria.The T3SS2 is responsible for translocating effector proteins that direct Salmonella-containing vacuole (SCV) maturation. The majority of the bacteria are known to survive and replicate in SCV.
